Lelliottia_amnigena_S10_bc10__testmultiplegenomes_RAST_fbamodel_SEED_model (TheMEMOLab/SalmonMicrobialGenomeAtlas_SMGA): Glycerophospholipid metabolism
Organism: Lelliottia amnigena
5 reactions and 5 genes.
The model file names no subsystems; reactions are grouped by the subsystem or pathway that their identifiers have in BiGG, VMH, KEGG or MetaCyc, so a group may be only a fragment of its pathway.

reaction | equation | compartment | EC | gene rule | PMID
rxn00758_c0: sn-Glycero-3-phosphocholine glycerophosphohydrolase | H2O + Glycerophosphocholine → H+ + Glycerol-3-phosphate + Choline | cytosol_0 | 3.1.4.2, 3.1.4.46 | Lelliottia_amnigena_S10_bc10__testmultiplegenomes.RAST.CDS.2462 | -
rxn00612_c0: sn-Glycerol-3-phosphate:NADP+ 2-oxidoreductase | NADP + Glycerol-3-phosphate ⇌ NADPH + H+ + Glycerone-phosphate | cytosol_0 | 1.1.1.94 | Lelliottia_amnigena_S10_bc10__testmultiplegenomes.RAST.CDS.3007 | -
rxn00611_c0: sn-Glycerol-3-phosphate:NAD+ 2-oxidoreductase | NAD + Glycerol-3-phosphate ⇌ NADH + H+ + Glycerone-phosphate | cytosol_0 | 1.1.1.8, 1.1.1.94 | Lelliottia_amnigena_S10_bc10__testmultiplegenomes.RAST.CDS.3007 | -
rxn00616_c0: sn-Glycerol-3-phosphate:(acceptor) 2-oxidoreductase | FAD + H+ + Glycerol-3-phosphate ⇌ Glycerone-phosphate + FADH2 | cytosol_0 | 1.1.5.3, 1.1.99.5 | Lelliottia_amnigena_S10_bc10__testmultiplegenomes.RAST.CDS.1121 or Lelliottia_amnigena_S10_bc10__testmultiplegenomes.RAST.CDS.1122 or Lelliottia_amnigena_S10_bc10__testmultiplegenomes.RAST.CDS.2436 | -
rxn01073_c0: sn-Glycero-3-phosphoethanolamine glycerophosphohydrolase | H2O + Glycerophosphoethanolamine → H+ + Glycerol-3-phosphate + Aminoethanol | cytosol_0 | 3.1.4.2, 3.1.4.46 | Lelliottia_amnigena_S10_bc10__testmultiplegenomes.RAST.CDS.2462 | -

Genes: Lelliottia_amnigena_S10_bc10__testmultiplegenomes.RAST.CDS.3007, Lelliottia_amnigena_S10_bc10__testmultiplegenomes.RAST.CDS.1121, Lelliottia_amnigena_S10_bc10__testmultiplegenomes.RAST.CDS.1122, Lelliottia_amnigena_S10_bc10__testmultiplegenomes.RAST.CDS.2436, Lelliottia_amnigena_S10_bc10__testmultiplegenomes.RAST.CDS.2462